Phosphotransferase system (PTS) - Limnohabitans sp. 63ED37-2
KEGG pathway lih02060
Organism: Limnohabitans sp. 63ED37-2 (Prokaryotes > Bacteria > Betaproteobacteria > Limnohabitans)
Derived from the reference map by orthology, which does not show that the pathway is active here.
Class: Environmental Information Processing > Membrane transport

[Interactions and regulation (reference wiring, genes placed by orthology)]
- ptsI activates crh by phosphorylation.
- crh activates manX by phosphorylation.
- manX is linked to D-Mannose 6-phosphate (relation type not given).
- D-Mannose is linked to manX (relation type not given).
- Nitrogen is linked to ptsN (relation type not given).

[Genes]
- ptsI (L63ED372_02818): Phosphoenolpyruvate-protein phosphotransferase [K08483; EC 2.7.3.9]
- crh (L63ED372_02819): HPr-like protein Crh [K02784]
- manX (L63ED372_02820): PTS system mannose-specific EIIAB component [K02793; EC 2.7.1.191]
- ptsN (L63ED372_02275): Nitrogen regulatory protein [K02806; EC 2.7.1.-]
